CMP-3-deoxy-D-manno-octulosonate biosynthesis in Pseudomonas prosekii

Class: Nucleotide-sugar biosynthesis. Proteins placed by automatic annotation (unreviewed entries).

Sub-pathway: CMP-3-deoxy-D-manno-octulosonate from 3-deoxy-D-manno-octulosonate and CTP
Step 1 of 1: 3-deoxy-manno-octulosonate cytidylyltransferase (EC 2.7.7.38). Genes: kdsB (CS078_16145, A0A3L8CKJ4)
  3-deoxy-alpha-D-manno-oct-2-ulosonate + CTP = CMP-3-deoxy-beta-D-manno-octulosonate + diphosphate [RHEA:23448]
